Peptidoglycan recycling in Spirosoma terrae

Class: Cell wall biogenesis. Proteins placed by automatic annotation (unreviewed entries).

Member: anhydro-N-acetylmuramic acid kinase (EC 2.7.1.170). Genes: anmK (GK108_01595, A0A6L9L253)
  1,6-anhydro-N-acetyl-beta-muramate + ATP + H2O = N-acetyl-D-muramate 6-phosphate + ADP + H(+) [RHEA:24952]
